A KEGG organism pathway
Organism: Leptospirillum ferrooxidans (Prokaryotes > Bacteria > Nitrospirota > Leptospirillum)
The steps and any description are KEGG's general ones. This genome's genes are matched to them by orthology.

[Reaction sequence 1 (genes listed for only part of it)]
Step 1: Acetyl-CoA + Oxaloacetate <=> Citrate. Reaction R00351. No gene is listed for this step.
Step 2: Citrate <=> Isocitrate. Citrate <=> cis-Aconitate + H2O (R01325, EC 4.2.1.3). Catalysed by aconitate hydratase: LFE_1805. Then: Isocitrate <=> cis-Aconitate + H2O (R01900, EC 4.2.1.3). Catalysed by aconitate hydratase: LFE_1805. Alternatively: Citrate <=> Isocitrate (R01324, EC 4.2.1.3). Catalysed by aconitate hydratase: LFE_1805.
Step 3: Isocitrate => 2-Oxoglutarate. Isocitrate + NADP+ <=> Oxalosuccinate + NADPH + H+ (R01899, EC 1.1.1.42). Catalysed by isocitrate dehydrogenase: LFE_1745. Then: Oxalosuccinate <=> 2-Oxoglutarate + CO2 (R00268, EC 1.1.1.42). Catalysed by isocitrate dehydrogenase: LFE_1745. Alternatively: Isocitrate + NADP+ <=> 2-Oxoglutarate + CO2 + NADPH + H+ (R00267, EC 1.1.1.42). Catalysed by isocitrate dehydrogenase: LFE_1745. Alternatively: Isocitrate + NAD+ <=> 2-Oxoglutarate + CO2 + NADH + H+ (R00709, EC 1.1.1.41). Catalysed by isocitrate dehydrogenase (NAD+): LFE_0769.
Step 4: 2-Oxoglutarate + Enzyme N6-(lipoyl)lysine => [Dihydrolipoyllysine-residue succinyltransferase] S-succinyldihydrolipoyllysine. Reaction R00621 then R03316 or R01700. No gene is listed for this step.
Step 5: [Dihydrolipoyllysine-residue succinyltransferase] S-succinyldihydrolipoyllysine <=> Succinyl-CoA + Enzyme N6-(dihydrolipoyl)lysine. Reaction R02570. No gene is listed for this step.
Step 6: Enzyme N6-(dihydrolipoyl)lysine <=> Enzyme N6-(lipoyl)lysine. Enzyme N6-(dihydrolipoyl)lysine + NAD+ <=> Enzyme N6-(lipoyl)lysine + NADH + H+ (R07618, EC 1.8.1.4). Catalysed by dihydrolipoyl dehydrogenase: LFE_0205, LFE_1773.
Step 7: Succinyl-CoA <=> Succinate. ATP + Succinate + CoA <=> ADP + Orthophosphate + Succinyl-CoA (R00405, EC 6.2.1.5). Catalysed by succinyl-CoA synthetase alpha subunit: LFE_1799, LFE_1807; succinyl-CoA synthetase beta subunit: LFE_1800.
Step 8: Succinate <=> Fumarate. Reaction R02164. No gene is listed for this step.
Step 9: Fumarate <=> (S)-Malate. (S)-Malate <=> Fumarate + H2O (R01082, EC 4.2.1.2). Catalysed by fumarate hydratase, class II: LFE_0989.
Step 10: (S)-Malate <=> Oxaloacetate. (S)-Malate + NAD+ <=> Oxaloacetate + NADH + H+ (R00342, EC 1.1.1.37). Catalysed by malate dehydrogenase: LFE_1495.

[Further reactions]
  Pyruvate <=> Acetyl-CoA. 2 Reduced ferredoxin + Acetyl-CoA + CO2 + 2 H+ <=> 2 Oxidized ferredoxin + Pyruvate + CoA (R01196, EC 1.2.7.1). Catalysed by pyruvate ferredoxin oxidoreductase alpha subunit: LFE_0043, LFE_2333, LFE_2339; pyruvate ferredoxin oxidoreductase beta subunit: LFE_0042, LFE_2332, LFE_2338; pyruvate ferredoxin oxidoreductase delta subunit: LFE_2330; pyruvate ferredoxin oxidoreductase gamma subunit: LFE_0044, LFE_2331, LFE_2337.

Name of this pathway: Citrate cycle (TCA cycle) - Leptospirillum ferrooxidans
KEGG pathway lfc00020
Class: Metabolism > Carbohydrate metabolism

[Modules complete in this genome]
  Pyruvate oxidation, pyruvate => acetyl-CoA (M00307)
